A KEGG organism pathway
Organism: Mycolicibacter terrae (Prokaryotes > Bacteria > Actinomycetota > Mycolicibacter)
Projected from a reference pathway through KEGG orthologs, so not all of it need apply to this organism.

Genes
* mpa (4434518_01732): ATPase AAA [K13527]
* prcA (4434518_01738): proteasome subunit alpha [K03432; EC 3.4.25.1]
* prcB (4434518_01737): proteasome subunit beta [K03433; EC 3.4.25.1]

The pathway described above: Proteasome - Mycolicibacter terrae
KEGG pathway mter03050
Class: Genetic Information Processing > Folding, sorting and degradation
